Na+-translocating NADH dehydrogenase in Desulfofustis limnaeus PPLL

Genome GCF_023169885.1 (Thermodesulfobacteriota); 6 of 7 orthologous groups present.

- NqrA, Na+-transporting NADH:ubiquinone oxidoreductase, subunit NqrA (COG1726; EC 7.2.1.1): DPPLL_RS14310 (WP_284151863.1, 447 aa)
  a ubiquinone + n Na(+)(in) + NADH + H(+) = a ubiquinol + n Na(+)(out) + NAD(+)
- NqrB, Na+-transporting NADH:ubiquinone oxidoreductase, subunit NqrB (COG1805; EC 7.2.1.1): DPPLL_RS14315 (WP_284151864.1, 401 aa)
  a ubiquinone + n Na(+)(in) + NADH + H(+) = a ubiquinol + n Na(+)(out) + NAD(+)
- NqrC, Na+-transporting NADH:ubiquinone oxidoreductase, subunit NqrC (COG2869; EC 7.2.1.1): DPPLL_RS14320 (WP_284151865.1, 261 aa), DPPLL_RS18695 (WP_284152696.1, 299 aa)
  a ubiquinone + n Na(+)(in) + NADH + H(+) = a ubiquinol + n Na(+)(out) + NAD(+)
- NqrD, Na+-transporting NADH:ubiquinone oxidoreductase, subunit NqrD (COG1347; EC 7.2.1.1): DPPLL_RS14325 (WP_284151866.1, 207 aa)
  a ubiquinone + n Na(+)(in) + NADH + H(+) = a ubiquinol + n Na(+)(out) + NAD(+)
- NqrE, Na+-transporting NADH:ubiquinone oxidoreductase, subunit NqrE (COG2209; EC 7.2.1.1): DPPLL_RS14330 (WP_284151867.1, 201 aa)
  a ubiquinone + n Na(+)(in) + NADH + H(+) = a ubiquinol + n Na(+)(out) + NAD(+)
- NqrF, Na+-transporting NADH:ubiquinone oxidoreductase, subunit NqrF (COG2871; EC 7.2.1.1): DPPLL_RS14335 (WP_284151868.1, 406 aa)
  a ubiquinone + n Na(+)(in) + NADH + H(+) = a ubiquinol + n Na(+)(out) + NAD(+)
Not found in this genome: NqrM (COG2991)
